# Solute transport > carrier-mediated transport > MOP superfamily

Organism: Brassica napus
Source: MapMan bin assignment (PLAZA 5.0)

Solute transport > carrier-mediated transport > MOP superfamily > MATE family (216):
A08p08700 A02p05750 A10p20020 A08p31710 C01p42530 A03p53030 A03p53020 A03p44230 C08p06440 C03p60690 C05p32530 C06p04240 C07p51470 C04p09020 A03p35620 C01p17240 A03p53010 A09p63500 A04p29440 C02p20040 C07p39700 C09p22890 A07p06870 A02p11800 A06p41900
A06p11160 C07p13160 C08p45120 A03p42400 A03p04530 C05p59100 C09p56480 C02p04430 A03p21200 A01p33290 A07p08450 C07p52150 C08p47010 A03p35630 A05p40260 A09p27920 C01p42520 A01p31520 C06p33890 C08p09600 C03p83930 C03p60700 A02p04410 A09p33220 A09p60250
C03p43270 C07p52170 C03p05060 A05p07540 A05p43690 C02p09260 A10p10010 C03p25090 A01p00180 C05p32700 A08p33330 C09p66940 A03p53780 A09p16620 C07p52350 A02p17490 A05p19670 C09p20190 A03p62760 C07p35590 C09p10470 BNapus_Darmor_BZH_scaffold_162p00240 C01p36170 C06p47810 A08p32530
C07p10490 C05p32560 A02p17210 A01p07450 A10p06310 A03p53940 C07p60360 C07p51460 C06p45240 C01p17270 A06p32210 A10p27160 A05p11310 A03p58730 C09p41670 C03p05070 A10p27170 A08p24230 C06p45950 A10p19140 A09p00550 C09p66970 C01p40190 C06p35740 C09p35400
C03p18650 C01p15960 C02p29150 C03p22330 C08p48090 C09p41680 C09p05120 BNapus_Darmor_BZH_scaffold_38p02200 C01p42480 A06p38560 A08p15540 A01p16900 A01p33280 C08p17040 A03p19110 A07p33590 C07p54490 C04p27880 C03p33000 C09p44010 C03p54640 A09p61540 C01p17650 A07p38040 C01p40200
C03p05050 A09p04750 C02p04400 C01p36130 C04p66730 C09p66960 C09p59460 C03p05080 A03p27390 C08p15760 A02p00460 A02p11990 A07p30840 A01p30790 A01p07430 A09p18350 C03p51860 A10p21720 C05p59340 A10p27150 C08p41610 A09p33180 BNapus_Darmor_BZH_scaffold_78p00220 C02p19640 A03p56190
C03p60720 C08p47000 C09p00310 A01p41490 C03p89910 C05p13280 C07p51440 A06p03840 A06p22870 A01p14060 A07p37530 A03p04520 C01p38870 A01p08860 A09p09010 A05p27050 A03p15900 C01p40210 C07p35580 C05p63270 C01p00260 A07p24420 C08p43720 C08p14810 C06p25850
C07p10480 C07p60420 C02p28850 A01p13270 C06p40140 C01p39130 A08p21050 A01p14330 A06p32230 A08p21030 C06p40150 C05p41730 C03p83890 A08p05780 A07p06900 C03p77090 C06p01980 A10p09950 C03p68370 C03p05020 C02p64070 C02p28860 A05p27040 A08p02970 A07p39560
A02p17200 A08p19730 C01p10380 A01p31510 A08p15530 A07p29700 C07p56680 C09p41790 A07p33600 A06p32200 C05p41720 C01p42490 C01p21180 C04p14650 C03p43250 A09p64390

Solute transport > carrier-mediated transport > MOP superfamily > lipid-linked oligosaccharide transporter (RFT) (3):
C09p69720, A10p29360, C02p03220

Identifier: 24.2.4
Parent bin: Solute transport > carrier-mediated transport
Child terms with annotated genes: Solute transport > carrier-mediated transport > MOP superfamily > MATE family (216); Solute transport > carrier-mediated transport > MOP superfamily > lipid-linked oligosaccharide transporter (RFT) (3)
